Organism: Eragrostis curvula
Source: MapMan bin assignment (PLAZA 5.0)

Genes assigned to this bin (2):
- EJB05_18848
- EJB05_18903

MapMan bin: Protein biosynthesis > mRNA quality control > Exon Junction complex (EJC) > peripheral components > component RNPS1
Identifier: 17.3.1.2.1
Parent bin: Protein biosynthesis > mRNA quality control > Exon Junction complex (EJC) > peripheral components
